Malonyl-CoA biosynthesis in Sandaracinobacteroides saxicola

Class: Lipid metabolism. Proteins placed by automatic annotation (unreviewed entries).

Sub-pathway: malonyl-CoA from acetyl-CoA
Step 1 of 1: biotin carboxylase (EC 6.3.4.14). Genes: accC (H3309_12765, A0A7G5IFT6)
  N(6)-biotinyl-L-lysyl-[protein] + hydrogencarbonate + ATP = N(6)-carboxybiotinyl-L-lysyl-[protein] + ADP + phosphate + H(+) [RHEA:13501]
Step 1 of 1: acetyl-CoA carboxytransferase (EC 2.1.3.15). Genes: accA (H3309_13750, A0A7G5IGA4), accD (H3309_15420, A0A7G5IH30)
  N(6)-carboxybiotinyl-L-lysyl-[protein] + acetyl-CoA = N(6)-biotinyl-L-lysyl-[protein] + malonyl-CoA [RHEA:54728]
